Organism: Flavobacterium swingsii. Proteins placed by automatic annotation (unreviewed entries).

Member: N-acetylmuramic acid 6-phosphate etherase (EC 4.2.1.126). Genes: murQ (SAMN05660845_0936, A0A1I0WT86)
  N-acetyl-D-muramate 6-phosphate + H2O = N-acetyl-D-glucosamine 6-phosphate + (R)-lactate [RHEA:26410]

Pathway: N-acetylmuramate degradation (amino-sugar metabolism) in Flavobacterium swingsii.
